Organism: Teladorsagia circumcincta. Proteins placed by automatic annotation (unreviewed entries).

Other members. Genes: TELCIR_19604 (A0A2G9TLU3), TELCIR_17443 (A0A2G9TSY8), TELCIR_14978 (A0A2G9TZF7), TELCIR_11320 (A0A2G9UBU1), TELCIR_01665 (A0A2G9V1A3)

Pathway: sphingolipid metabolism (lipid metabolism) in Teladorsagia circumcincta.
